Phosphatidylinositol phosphate biosynthesis in Streptomyces mangrovisoli

Class: Phospholipid metabolism. Proteins placed by automatic annotation (unreviewed entries).

Member. Genes: WN71_017010 (A0A1J4NWI3)
  a CDP-1,2-diacyl-sn-glycerol + 1D-myo-inositol 3-phosphate = a 1,2-diacyl-sn-glycero-3-phospho-(1D-myo-inositol-3-phosphate) + CMP + H(+) [RHEA:60504]
  1,2-di-(9Z-octadecenoyl)-sn-glycero-3-cytidine-5'-diphosphate + 1D-myo-inositol 3-phosphate = 1,2-di-(9Z-octadecenoyl)-sn-glycero-3-phospho-(1D-myo-inositol-3-phosphate) + CMP + H(+) [RHEA:61216]
